Carbohydrate-active enzymes of one genome, by CAZy family (locus or protein name [GenBank protein]).
Glycoside Hydrolases (GH) in 38 proteins; GlycosylTransferases (GT) in 34 proteins; Polysaccharide Lyases (PL) in 1 proteins; Carbohydrate Esterases (CE) in 13 proteins; Carbohydrate-Binding Modules (CBM) in 28 proteins

GH1 (2): LDP77_16865 (BglA) [UYO23636.1]; LDP77_08105 [UYO26855.1]
GH2 (1): LDP77_10965 [UYO27383.1]
GH4 (3): LDP77_05175 [UYO26303.1]; LDP77_03960 [UYO26072.1]; LDP77_13880 [UYO23065.1]
GH13 (5): LDP77_26265 [UYO25389.1]; LDP77_04895 (TreC) [UYO26248.1]; LDP77_07225 [UYO26693.1]; LDP77_03360 [UYO25960.1]; LDP77_12565 [UYO27686.1]
GH14+CBM20 (1): LDP77_01835 [UYO25715.1]
GH23 (1): LDP77_03705 [UYO26024.1]
GH25 (3): LDP77_12240 [UYO27623.1]; LDP77_11730 [UYO27524.1]; LDP77_14050 [UYO27851.1]
GH28 (1): LDP77_09685 [UYO27138.1]
GH31 (2): LDP77_17225 [UYO23703.1]; LDP77_18220 [UYO23879.1]
GH32 (3): LDP77_19340 [UYO24094.1]; LDP77_07930 [UYO27797.1]; LDP77_07785 [UYO26798.1]
GH32+CBM66+CBM38+GH32+CBM66 (1): LDP77_07970 [UYO26832.1]
GH36 (1): LDP77_02350 [UYO25792.1]
GH42 (1): LDP77_09690 [UYO27139.1]
GH57+GT4 (1): LDP77_22590 [UYO24718.1]
GH68 (2): LDP77_07780 [UYO26797.1]; LDP77_07940 [UYO26826.1]
GH170 (2): LDP77_05190 [UYO26306.1]; LDP77_04545 [UYO26182.1]
GH176 (1): LDP77_19715 [UYO24162.1]
GT1 (3): LDP77_15700 [UYO23410.1]; LDP77_07510 [UYO26744.1]; LDP77_16380 [UYO23542.1]
GT2 (7): LDP77_26165 [UYO25371.1]; LDP77_14900 [UYO23256.1]; LDP77_19195 (PgaC) [UYO24066.1]; LDP77_19905 [UYO24200.1]; LDP77_10180 [UYO27232.1]; LDP77_10665 [UYO27324.1]; LDP77_04800 [UYO26229.1]
GT2+GT2 (2): LDP77_19470 [UYO24118.1]; LDP77_19460 [UYO24116.1]
GT4 (7): LDP77_05645 [UYO26393.1]; LDP77_06975 (BshA) [UYO26644.1]; LDP77_05655 [UYO26395.1]; LDP77_05650 [UYO26394.1]; LDP77_26160 [UYO25370.1]; LDP77_05670 [UYO26398.1]; LDP77_24335 [UYO25047.1]
GT5 (1): LDP77_24515 (GlgA) [UYO25079.1]
GT26 (1): LDP77_25700 [UYO25281.1]
GT28 (4): LDP77_14980 [UYO23272.1]; LDP77_08445 [UYO26913.1]; LDP77_15300 [UYO23331.1]; LDP77_25175 [UYO25182.1]
GT35 (1): LDP77_24510 [UYO25078.1]
GT51 (4): LDP77_26025 [UYO25343.1]; LDP77_03050 [UYO25921.1]; LDP77_07050 [UYO26659.1]; LDP77_15000 [UYO23276.1]
GT119 (3): LDP77_06880 [UYO26625.1]; LDP77_21425 (SpovE) [UYO24493.1]; LDP77_20145 [UYO24248.1]
PL9 (1): LDP77_08800 (fragment) [UYO26982.1]
CE4 (10): LDP77_19515 [UYO24125.1]; LDP77_01990 (PdaA) [UYO25744.1]; LDP77_19185 [UYO24064.1]; LDP77_10010 [UYO27200.1]; LDP77_10225 [UYO27241.1]; LDP77_09935 [UYO27185.1]; LDP77_08450 [UYO26914.1]; LDP77_20755 [UYO24363.1]; LDP77_14990 [UYO23274.1]; LDP77_00880 (PdaB) [UYO25568.1]
CE9 (1): LDP77_05925 (NagA) [UYO26445.1]
CE14 (1): LDP77_06970 (Bshb1) [UYO26643.1]
CEnc (1): LDP77_18040 [UYO23850.1]
CBM35+GH26 (1): LDP77_05790 [UYO26421.1]
CBM41+CBM41+CBM48+GH13 (1): LDP77_10255 (PulA) [UYO27247.1]
CBM50 (10): LDP77_23440 (SpoviD) [UYO24876.1]; LDP77_23285 (SafA) [UYO24845.1]; LDP77_19975 (SafA) [UYO24214.1]; LDP77_10845 [UYO27360.1]; LDP77_21865 [UYO24580.1]; LDP77_06630 [UYO26577.1]; LDP77_20520 [UYO24321.1]; LDP77_13755 [UYO27847.1]; LDP77_14965 [UYO23269.1]; LDP77_06470 [UYO26545.1]
CBM50+CBM50 (4): LDP77_16085 [UYO23487.1]; LDP77_14970 [UYO23270.1]; LDP77_15860 [UYO23442.1]; LDP77_02445 [UYO25807.1]
CBM50+CBM50+CBM50 (2): LDP77_25725 [UYO25286.1]; LDP77_11510 [UYO27481.1]
CBM50+CBM50+GH18 (3): LDP77_07505 [UYO26743.1]; LDP77_00105 [UYO25440.1]; LDP77_08725 [UYO26967.1]
CBM68+CBM48+GH13 (1): LDP77_24220 (PulA) [UYO25025.1]
CBMnc+GH13 (1): LDP77_24530 (GlgB) [UYO25082.1]

Together, these records describe Bacillus sp. T_4.